Pathway: Peroxisome - Streptomyces spectabilis
KEGG pathway sspb04146
Organism: Streptomyces spectabilis (Prokaryotes > Bacteria > Actinomycetota > Streptomyces)
Derived from the reference map by orthology, which does not show that the pathway is active here.
Class: Cellular Processes > Transport and catabolism

[Genes]
- CP982_34020: CoA transferase [K01796; EC 5.1.99.4]
- CP982_00470: acyl-CoA oxidase [K00232; EC 1.3.3.6]
- CP982_12490: long-chain fatty acid--CoA ligase [K01897; EC 6.2.1.3]
- CP982_15470: long-chain fatty acid--CoA ligase [K01897; EC 6.2.1.3]
- CP982_16250: long-chain fatty acid--CoA ligase [K01897; EC 6.2.1.3]
- CP982_23400: acyl-CoA synthetase [K01897; EC 6.2.1.3]
- CP982_24475: long-chain fatty acid--CoA ligase [K01897; EC 6.2.1.3]
- CP982_33420: long-chain fatty acid--CoA ligase [K01897; EC 6.2.1.3]
- CP982_35015: long-chain fatty acid--CoA ligase [K01897; EC 6.2.1.3]
- CP982_38865: acyl-CoA synthetase [K01897; EC 6.2.1.3]
- CP982_27515: NAD(+) diphosphatase [K03426; EC 3.6.1.22]
- CP982_05825: aminotransferase class V-fold PLP-dependent enzyme [K00830; EC 2.6.1.44, 2.6.1.45, 2.6.1.51]
- CP982_34075: FAD-binding oxidoreductase [K00273; EC 1.4.3.3]
- CP982_09230: NADP-dependent isocitrate dehydrogenase [K00031; EC 1.1.1.42]
- CP982_16520: hydroxymethylglutaryl-CoA lyase [K01640; EC 4.1.3.4]
- CP982_26925: catalase [K03781; EC 1.11.1.6]
- CP982_27640: catalase [K03781; EC 1.11.1.6]
- CP982_32485: catalase [K03781; EC 1.11.1.6]
- CP982_13750: superoxide dismutase family protein [K04565; EC 1.15.1.1]
- CP982_15920: superoxide dismutase [K04564; EC 1.15.1.1]
